Pathway: Folate biosynthesis - Flaviflexus ciconiae
KEGG pathway flh00790
Organism: Flaviflexus ciconiae (Prokaryotes > Bacteria > Actinomycetota > Flaviflexus)
Projected from a reference pathway through KEGG orthologs, so not all of it need apply to this organism.
Class: Metabolism > Metabolism of cofactors and vitamins

Tetrahydrofolate biosynthesis, GTP => THF (module M00126, partly present)
1) GTP => Formamidopyrimidine nucleoside triphosphate. GTP + H2O <=> Formamidopyrimidine nucleoside triphosphate (R00428, EC 3.5.4.16). Catalysed by GTP cyclohydrolase IA: folE (EJ997_07660).
2) Formamidopyrimidine nucleoside triphosphate => 2,5-Diaminopyrimidine nucleoside triphosphate. Formamidopyrimidine nucleoside triphosphate + H2O <=> 2,5-Diaminopyrimidine nucleoside triphosphate + Formate (R05046, EC 3.5.4.16). Catalysed by GTP cyclohydrolase IA: folE.
3) 2,5-Diaminopyrimidine nucleoside triphosphate <=> 2,5-Diamino-6-(5'-triphosphoryl-3',4'-trihydroxy-2'-oxopentyl)-amino-4-oxopyrimidine (R05048, EC 3.5.4.16). Catalysed by GTP cyclohydrolase IA: folE.
4) 2,5-Diamino-6-(5'-triphosphoryl-3',4'-trihydroxy-2'-oxopentyl)-amino-4-oxopyrimidine => 7,8-Dihydroneopterin 3'-triphosphate. 7,8-Dihydroneopterin 3'-triphosphate + H2O <=> 2,5-Diamino-6-(5'-triphosphoryl-3',4'-trihydroxy-2'-oxopentyl)-amino-4-oxopyrimidine (R04639, EC 3.5.4.16). Catalysed by GTP cyclohydrolase IA: folE.
5) 7,8-Dihydroneopterin 3'-triphosphate => Dihydroneopterin phosphate. Reaction R04638. No gene is listed for this step.
6) Dihydroneopterin phosphate => 7,8-Dihydroneopterin. Reaction R04621. No gene is listed for this step.
7) 7,8-Dihydroneopterin => 6-(Hydroxymethyl)-7,8-dihydropterin. 7,8-Dihydroneopterin <=> Glycolaldehyde + 6-(Hydroxymethyl)-7,8-dihydropterin (R03504, EC 4.1.2.25). Catalysed by dihydroneopterin aldolase / 2-amino-4-hydroxy-6-hydroxymethyldihydropteridine diphosphokinase: folK (EJ997_07650).
8) 6-(Hydroxymethyl)-7,8-dihydropterin => 6-Hydroxymethyl-7,8-dihydropterin diphosphate. ATP + 6-(Hydroxymethyl)-7,8-dihydropterin <=> AMP + 6-Hydroxymethyl-7,8-dihydropterin diphosphate (R03503, EC 2.7.6.3). Catalysed by dihydroneopterin aldolase / 2-amino-4-hydroxy-6-hydroxymethyldihydropteridine diphosphokinase: folK.
9) From the product of step 7: 6-(Hydroxymethyl)-7,8-dihydropterin => Dihydropteroate. 6-(Hydroxymethyl)-7,8-dihydropterin + 4-Aminobenzoate <=> Dihydropteroate + H2O (R03066, EC 2.5.1.15). Catalysed by dihydropteroate synthase: folP (EJ997_07655).
10) From the product of step 8: 6-Hydroxymethyl-7,8-dihydropterin diphosphate => Dihydropteroate. 6-Hydroxymethyl-7,8-dihydropterin diphosphate + 4-Aminobenzoate <=> Diphosphate + Dihydropteroate (R03067, EC 2.5.1.15). Catalysed by dihydropteroate synthase: folP.
11) Dihydropteroate => Dihydrofolate. ATP + Dihydropteroate + L-Glutamate <=> ADP + Orthophosphate + Dihydrofolate (R02237, EC 6.3.2.12, 6.3.2.17). Catalysed by dihydrofolate synthase / folylpolyglutamate synthase: EJ997_05330, EJ997_06120.
12) Dihydrofolate <=> Tetrahydrofolate. Tetrahydrofolate + NAD+ <=> Dihydrofolate + NADH + H+ (R00936, EC 1.5.1.3). Catalysed by dihydrofolate reductase: EJ997_06655. Alternatively: Tetrahydrofolate + NADP+ <=> Dihydrofolate + NADPH + H+ (R00939, EC 1.5.1.3). Catalysed by dihydrofolate reductase: EJ997_06655.

Further reactions
* GTP => (8S)-3',8-Cyclo-7,8-dihydroguanosine 5'-triphosphate. GTP + S-Adenosyl-L-methionine + Reduced acceptor <=> (8S)-3',8-Cyclo-7,8-dihydroguanosine 5'-triphosphate + 5'-Deoxyadenosine + L-Methionine + Acceptor (R09394, EC 4.1.99.22). Catalysed by GTP 3',8-cyclase: moaA (EJ997_08330).
* (8S)-3',8-Cyclo-7,8-dihydroguanosine 5'-triphosphate => Precursor Z. (8S)-3',8-Cyclo-7,8-dihydroguanosine 5'-triphosphate + H2O <=> Precursor Z + Diphosphate (R11372, EC 4.6.1.17). Catalysed by cyclic pyranopterin monophosphate synthase: moaC (EJ997_08400).
* Adenylated molybdopterin => Molybdoenzyme molybdenum cofactor. Adenylated molybdopterin + Molybdate <=> Molybdoenzyme molybdenum cofactor + AMP + H2O (R09735, EC 2.10.1.1). Catalysed by molybdopterin molybdotransferase: EJ997_11230, EJ997_08395.
* Dihydrofolate <=> Folate. Dihydrofolate + NAD+ <=> Folate + NADH + H+ (R02235, EC 1.5.1.3). Catalysed by dihydrofolate reductase: EJ997_06655.
* Folate => Tetrahydrofolate. Tetrahydrofolate + 2 NAD+ <=> Folate + 2 NADH + 2 H+ (R00937, EC 1.5.1.3). Catalysed by dihydrofolate reductase: EJ997_06655.
* Tetrahydrofolate <=> THF-L-glutamate. ATP + Tetrahydrofolate + L-Glutamate <=> ADP + Orthophosphate + THF-L-glutamate (R00942, EC 6.3.2.17). Catalysed by dihydrofolate synthase / folylpolyglutamate synthase: EJ997_05330, EJ997_06120.
* Folate => Tetrahydrofolate. Tetrahydrofolate + 2 NADP+ <=> Folate + 2 NADPH + 2 H+ (R00940, EC 1.5.1.3). Catalysed by dihydrofolate reductase: EJ997_06655.
* Dihydrofolate <=> Folate. Dihydrofolate + NADP+ <=> Folate + NADPH + H+ (R02236, EC 1.5.1.3). Catalysed by dihydrofolate reductase: EJ997_06655.
* 7,8-Dihydrobiopterin => Tetrahydrobiopterin. Tetrahydrobiopterin + NADP+ <=> 7,8-Dihydrobiopterin + NADPH + H+ (R11765, EC 1.5.1.3). Catalysed by dihydrofolate reductase: EJ997_06655.
* Chorismate => 4-Amino-4-deoxychorismate. Chorismate + L-Glutamine <=> 4-Amino-4-deoxychorismate + L-Glutamate (R01716, EC 2.6.1.85). Catalysed by para-aminobenzoate synthetase component II: EJ997_09715.
* THF-polyglutamate <=> THF-polyglutamate. ATP + THF-polyglutamate(n) + L-Glutamate <=> ADP + Orthophosphate + THF-polyglutamate(n+1) (R04241, EC 6.3.2.17). Catalysed by dihydrofolate synthase / folylpolyglutamate synthase: EJ997_05330, EJ997_06120.

Compounds on the reference map, across all species
GTP; Tetrahydrofolate; 5-Phospho-alpha-D-ribose 1-diphosphate; 4-Hydroxybenzoate; Chorismate; Glycolaldehyde; Dihydrobiopterin; Tetrahydrobiopterin; Dihydrofolate; Folate; 4-Aminobenzoate; Sepiapterin; Dihydropteroate; 5,6,7,8-Tetrahydromethanopterin; 6-(Hydroxymethyl)-7,8-dihydropterin; 2,5-Diamino-6-(5-phospho-D-ribosylamino)pyrimidin-4(3H)-one; Pyrimidodiazepine; 7,8-Dihydrobiopterin; THF-polyglutamate; 6-Pyruvoyltetrahydropterin; 6-Lactoyl-5,6,7,8-tetrahydropterin; 6-Hydroxymethyl-7,8-dihydropterin diphosphate; 7,8-Dihydroneopterin; 7,8-Dihydroneopterin 3'-triphosphate; Formamidopyrimidine nucleoside triphosphate; 2,5-Diaminopyrimidine nucleoside triphosphate; Molybdopterin; Dihydroneopterin phosphate; Neopterin; 7,8-Dihydromethanopterin; 2,5-Diamino-6-(5'-triphosphoryl-3',4'-trihydroxy-2'-oxopentyl)-amino-4-oxopyrimidine; Biopterin; THF-L-glutamate; 4-Amino-4-deoxychorismate; 4a-Hydroxytetrahydrobiopterin; 7-Cyano-7-carbaguanine; 7-Aminomethyl-7-carbaguanine; Molybdoenzyme molybdenum cofactor; Precursor Z; Tetrahydrosarcinapterin; Adenylated molybdopterin; Guanylyl molybdenum cofactor; 6-Carboxy-5,6,7,8-tetrahydropterin; 7-Carboxy-7-carbaguanine; L-threo-Tetrahydrobiopterin; 4-(beta-D-Ribofuranosyl)aniline 5'-phosphate; N-[(7,8-Dihydropterin-6-yl)methyl]-4-(beta-D-ribofuranosyl)aniline 5'-phosphate; 7,8-Dihydroneopterin 2'-phosphate; 7,8-Dihydroneopterin 2',3'-cyclic phosphate; 5,6,7,8-Tetrahydromonapterin; 7,8-Dihydromonapterin; 7,8-Dihydroxanthopterin; 7,8-Dihydromonapterin 3'-triphosphate; 4-(beta-D-Ribofuranosyl)phenol 5'-phosphate; (8S)-3',8-Cyclo-7,8-dihydroguanosine 5'-triphosphate; Cytidylyl molybdenum cofactor; Thio-molybdenum cofactor; 6-(1'-Hydroxy-2'-oxopropyl)-tetrahydropterin

Related pathways
* Purine metabolism; Benzoate degradation; Phenylalanine, tyrosine and tryptophan biosynthesis; One carbon pool by folate; Methane metabolism
